Organism: Triticum aestivum
Source: MapMan bin assignment (PLAZA 5.0)

Genes assigned to this bin (10):
- LOC123088401 (extra-large guanine nucleotide-binding protein 3)
- LOC123102359 (extra-large guanine nucleotide-binding protein 1)
- LOC123110509 (extra-large guanine nucleotide-binding protein 1)
- LOC123119544 (extra-large guanine nucleotide-binding protein 1)
- LOC123131579 (extra-large guanine nucleotide-binding protein 3)
- LOC123135385 (extra-large guanine nucleotide-binding protein 3)
- LOC123142927 (extra-large guanine nucleotide-binding protein 3)
- LOC123147358 (extra-large guanine nucleotide-binding protein 3)
- LOC123154075 (extra-large guanine nucleotide-binding protein 3-like)
- LOC123163929 (extra-large guanine nucleotide-binding protein 3)

MapMan bin: Multi-process regulation > G-protein-dependent signalling > heterotrimeric G-protein complex > non-canonical component alpha (XLG)
Identifier: 27.9.2.2
Parent bin: Multi-process regulation > G-protein-dependent signalling > heterotrimeric G-protein complex
